EMBL GEMs Bacillus soli NBRC 102451: Galactose metabolism
Organism: Bacillus soli NBRC 102451
6 reactions and 4 genes.
The model file names no subsystems; reactions are grouped by the subsystem or pathway that their identifiers have in BiGG, VMH, KEGG or MetaCyc, so a group may be only a fragment of its pathway.

1. 6-phospho-beta-galactosidase
   H2O + Lactose-6-phosphate → D-Glucose + D-Galactose 6-phosphate  (cytosol)
   Genes: WP_066067061.1

2. Galactose-6-phosphate isomerase
   D-Galactose 6-phosphate ⇌ D-Tagatose 6-phosphate  (cytosol)

3. Galactose 1 phosphate uridylyltransferase, EC 2.7.7.64
   Alpha-D-Galactose 1-phosphate + H+ + UTP ⇌ Diphosphate + UDPgalactose  (cytosol)
   Genes: WP_066065740.1 or WP_066069106.1

4. Raffinose galactohydrolase, EC 3.2.1.22
   H2O + Raffinose → D-Galactose + Sucrose  (cytosol)
   Genes: WP_066069184.1

5. Beta-glucuronidase (tryptophanyl)
   H2O + Tryptophanyl-beta-D-glucuronide → D-Glucuronate + H+ + L-Tryptophan  (cytosol)

6. Glucuronosyltransferase (tryptophanyl)
   L-Tryptophan + UDP-D-glucuronate ⇌ UDP + Tryptophanyl-beta-D-glucuronide  (cytosol)

Genes: WP_066067061.1, WP_066065740.1, WP_066069106.1, WP_066069184.1